Phytohormone action > abscisic acid > biosynthesis > neoxanthin biosynthesis cofactor (NXD1)
Punica granatum, MapMan bin assignment (PLAZA 5.0)

Identifier: 11.1.1.3
Parent bin: Phytohormone action > abscisic acid > biosynthesis

Genes assigned to this bin (1):
- PGR102G3220
